Ubiquinone biosynthesis in Verrucomicrobia bacterium IMCC26134

Genome GCA_000972765.1 (Verrucomicrobiota); 3 of 9 orthologous groups present.

- UbiA, 4-hydroxybenzoate polyprenyltransferase (COG0382; EC 2.5.1.39): IMCC26134_00660 (AKC81656.1, 482 aa)
- AarF, Probable protein kinase of UbiI (COG0661): IMCC26134_01210 (AKC81737.1, 547 aa)
- UbiG, 2-polyprenyl-6-hydroxyphenol methylase (COG2227; EC 2.1.1.222): IMCC26134_08250 (AKC82768.1, 201 aa)
Not found in this genome: UbiC (COG3161), UbiD (COG0043), UbiX (COG0163), UbiH (COG0654), COQ7 (COG2941), COQ4 (COG5031)
